LPS lipid A biosynthesis in Halomonas korlensis

Class: Bacterial outer membrane biogenesis. Proteins placed by automatic annotation (unreviewed entries).

Member: UDP-N-acetylglucosamine diphosphorylase (EC 2.7.7.23); glucosamine-1-phosphate N-acetyltransferase (EC 2.3.1.157). Genes: glmU (SAMN04487955_103117, A0A1I7GMJ4)
  N-acetyl-alpha-D-glucosamine 1-phosphate + UTP + H(+) = UDP-N-acetyl-alpha-D-glucosamine + diphosphate [RHEA:13509]
  alpha-D-glucosamine 1-phosphate + acetyl-CoA = N-acetyl-alpha-D-glucosamine 1-phosphate + CoA + H(+) [RHEA:13725]
Member: UDP-3-O-(3-hydroxymyristoyl)glucosamine N-acyltransferase (EC 2.3.1.191). Genes: lpxD (SAMN04487955_104211, A0A1I7HER3)
  a UDP-3-O-[(3R)-3-hydroxyacyl]-alpha-D-glucosamine + a (3R)-hydroxyacyl-[ACP] = a UDP-2-N,3-O-bis[(3R)-3-hydroxyacyl]-alpha-D-glucosamine + holo-[ACP] + H(+) [RHEA:53836]
Member: lipid-A-disaccharide synthase (EC 2.4.1.182). Genes: lpxB (SAMN04487955_104208, A0A1I7HEK2)
  a lipid X + a UDP-2-N,3-O-bis[(3R)-3-hydroxyacyl]-alpha-D-glucosamine = a lipid A disaccharide + UDP + H(+) [RHEA:67828]
